EMBL GEMs Acidiphilium multivorum AIU301: 4 hydroxyphenylacetate catabolism
Organism: Acidiphilium multivorum AIU301
4 reactions and 3 genes.
The model file names no subsystems; reactions are grouped by the subsystem or pathway that their identifiers have in BiGG, VMH, KEGG or MetaCyc, so a group may be only a fragment of its pathway.

1. 3 4 dihydroxyphenylacetate 2 3 dioxygenase, EC 1.13.11.15
   O2 + 3-4-Dihydroxyphenylacetate → H+ + 2-Hydroxy-5-carboxymethylmuconate-Semialdehyde  (cytosol)
   Genes: WP_007421325.1

2. 4 carboxy 2 hydroxymuconate 6 semialdehyde dehydrogenase, EC 1.2.1.60
   H2O + NAD+ + 2-Hydroxy-5-carboxymethylmuconate-Semialdehyde → 2 H+ + NADH + 5-Carboxymethyl-2-hydroxymuconate  (cytosol)
   Genes: WP_013640797.1

3. 5 carboxymethyl 2 hydroxymuconate delta isomerase, EC 5.3.3.10
   5-Carboxymethyl-2-hydroxymuconate → 5-Carboxy-2-oxohept-3-enedioate  (cytosol)

4. 5 carboxy 2 oxohept 3 enedioate decarboxylation
   H+ + 5-Carboxy-2-oxohept-3-enedioate → CO2 + 2-Hydroxyhepta-2-4-dienedioate  (cytosol)
   Genes: WP_007424336.1

Genes: WP_013640797.1, WP_007421325.1, WP_007424336.1